Lipopolysaccharide Biosynthesis / Recycling in Oceanospirillum linum ATCC 11336
Subsystem of EMBL GEMs Oceanospirillum linum ATCC 11336, a genome-scale metabolic model of Oceanospirillum linum ATCC 11336. It holds 29 reactions and 21 genes.
The model file names no subsystems; reactions are grouped by the subsystem or pathway that their identifiers have in BiGG, VMH, KEGG or MetaCyc, so a group may be only a fragment of its pathway.

reaction | equation | compartment | EC | gene rule | PMID
KDOPS: 3-deoxy -D-manno-octulosonic -acid 8-phosphate synthase | D-Arabinose 5-phosphate + H2O + Phosphoenolpyruvate -> 3-Deoxy-D-manno-octulosonate 8-phosphate + Phosphate | cytosol | 2.5.1.55 | WP_077243068.1 | -
KDOPP: 3-deoxy-manno-octulosonate-8-phosphatase | H2O + 3-Deoxy-D-manno-octulosonate 8-phosphate -> 3-Deoxy-D-manno-2-octulosonate + Phosphate | cytosol | 3.1.3.45 | WP_078320304.1 | -
KDOCT2: 3-deoxy-manno-octulosonate cytidylyltransferase | CTP + 3-Deoxy-D-manno-2-octulosonate -> CMP-3-deoxy-D-manno-octulosonate + Diphosphate | cytosol | 2.7.7.38 | WP_077242690.1 | -
MOAT: 3-deoxy-D-manno-octulosonic acid transferase | CMP-3-deoxy-D-manno-octulosonate + 2,3,2'3'-Tetrakis(beta-hydroxymyristoyl)-D-glucosaminyl-1,6-beta-D-glucosamine 1,4'-bisphosphate -> CMP + H+ + KDO-lipid IV(A) | cytosol | 2.4.99.12 | WP_078319741.1 | -
MOAT2: 3-deoxy-D-manno-octulosonic acid transferase | CMP-3-deoxy-D-manno-octulosonate + KDO-lipid IV(A) -> CMP + H+ + KDO(2)-lipid IV(A) | cytosol | 2.4.99.13 | WP_078319741.1 | -
EDTXS1: Endotoxin Synthesis (lauroyl transferase) | Dodecanoyl-ACP (n-C12:0ACP) + KDO(2)-lipid IV(A) -> Acyl carrier protein + KDO(2)-lipid IV(A) with laurate | cytosol | 2.3.1.241 | WP_078319629.1 | -
UAGAAT: UDP-N-acetylglucosamine acyltransferase | (R)-3-Hydroxytetradecanoyl-[acyl-carrier protein] + UDP-N-acetyl-D-glucosamine <-> Acyl carrier protein + UDP-3-O-(3-hydroxytetradecanoyl)-N-acetylglucosamine | cytosol | 2.3.1.129 | WP_077243378.1 or (WP_077242679.1 and WP_077243378.1) | -
UHGADA: UDP-3-O-acetylglucosamine deacetylase | H2O + UDP-3-O-(3-hydroxytetradecanoyl)-N-acetylglucosamine -> Acetate + UDP-3-O-(3-hydroxytetradecanoyl)-D-glucosamine | cytosol | 3.5.1.108 | WP_077242856.1 | -
U23GAAT: UDP-3-O-(3-hydroxymyristoyl)glucosamine acyltransferase | (R)-3-Hydroxytetradecanoyl-[acyl-carrier protein] + UDP-3-O-(3-hydroxytetradecanoyl)-D-glucosamine -> Acyl carrier protein + H+ + UDP-2,3-bis(3-hydroxytetradecanoyl)glucosamine | cytosol | 2.3.1.191 | WP_077243076.1 | -
LPADSS: Lipid A disaccaride synthase | 2,3-Bis(3-hydroxytetradecanoyl)-beta-D-glucosaminyl 1-phosphate + UDP-2,3-bis(3-hydroxytetradecanoyl)glucosamine -> H+ + Lipid A Disaccharide + UDP | cytosol | 2.4.1.182 | WP_077243074.1 | -
TDSK: Tetraacyldisaccharide 4'kinase | ATP + Lipid A Disaccharide -> ADP + H+ + 2,3,2'3'-Tetrakis(beta-hydroxymyristoyl)-D-glucosaminyl-1,6-beta-D-glucosamine 1,4'-bisphosphate | cytosol | 2.7.1.130 | WP_077242692.1 | -
USHD: UDP-sugar hydrolase | H2O + UDP-2,3-bis(3-hydroxytetradecanoyl)glucosamine -> 2 H+ + 2,3-Bis(3-hydroxytetradecanoyl)-beta-D-glucosaminyl 1-phosphate + UMP | cytosol | 3.6.1.54 | WP_078318993.1 | -
EDTXS2: Endotoxin Synthesis (myristoyl transferase) | KDO(2)-lipid IV(A) with laurate + Myristoyl-ACP (n-C14:0ACP) -> Acyl carrier protein + KDO(2)-lipid (A) | cytosol | 2.3.1.243 | - | -
HEPT1: Heptosyltransferase I (LPS core synthesis) | ADP-L-glycero-D-manno-heptose + KDO(2)-lipid (A) -> ADP + H+ + Heptosyl-kdo2-lipidA | cytosol | 2.4 | - | -
HEPT2: Heptosyltransferase II (LPS core synthesis) | ADP-L-glycero-D-manno-heptose + Heptosyl-kdo2-lipidA -> ADP + H+ + Heptosyl-heptosyl-kdo2-lipidA | cytosol | 2 | WP_078319457.1 | -
GLCTR4: Glucosyltransferase (LPS core synthesis) (glucosyl-(1->4Hep1)-heptosyl-(1->3)-heptosyl-(1->5)-kdo2-lipidA) | Heptosyl-heptosyl-kdo2-lipidA + UDPglucose -> H+ + UDP + Glucosyl-heptosyl-heptosyl-kdo2-lipidA | cytosol | - | - | -
HEPT5: Heptosyltransferase (LPS core synthesis) (heptosyl-(1->3Hep2)-glucosyl-(1->4Hep1)-heptosyl-(1->3)-heptosyl-(1->5)-kdo2-lipidA) | ADP-L-glycero-D-manno-heptose + Glucosyl-heptosyl-heptosyl-kdo2-lipidA -> ADP + H+ + Heptosyl-glucosyl-heptosyl-heptosyl-kdo2-lipidA | cytosol | - | - | -
GM1LIPAabcpp: Geobacter metallireucens modelified lipid A transport via ABC system (periplasm) | ATP [cytosol] + H2O [cytosol] + Heptosyl-glucosyl-heptosyl-heptosyl-kdo2-lipidA [cytosol] -> ADP [cytosol] + H+ [cytosol] + Phosphate [cytosol] + Heptosyl-glucosyl-heptosyl-heptosyl-kdo2-lipidA [periplasm] | several | - | WP_078320088.1 | -
LA4NTGM1pp: 4-amino-4-deoxy-L-arabinotransferase (LPS lipid A modification, periplasmic face of membrane)) | Undecaprenyl phosphate-4-amino-4-deoxy-L-arabinose + Heptosyl-glucosyl-heptosyl-heptosyl-kdo2-lipidA -> Undecaprenyl phosphate + 4-Amino-4-deoxy-L-arabinose modified core oligosaccharide lipid A (G. metallireducens, variant 1) | periplasm | - | - | -
GM1LIPAabctex: G. metallireducens core lipid A transport via ABC system (periplasm to extracellular) | ATP [cytosol] + H2O [cytosol] + 4-Amino-4-deoxy-L-arabinose modified core oligosaccharide lipid A (G. metallireducens, variant 1) [periplasm] -> ADP [cytosol] + H+ [cytosol] + Phosphate [cytosol] + 4-Amino-4-deoxy-L-arabinose modified core oligosaccharide lipid A (G. metallireducens, variant 1) [extracellular space] | several | - | - | -
UDCPPtppi: Undecaprenyl phosphate transport (cytoplasm to periplasm) | Undecaprenyl phosphate [periplasm] -> Undecaprenyl phosphate [cytosol] | several | - | - | -
S7PI: Sedoheptulose 7-phosphate isomerase | Sedoheptulose 7-phosphate -> D-Glycero-D-manno-heptose 7-phosphate | cytosol | 5.3.1.28 | WP_077242872.1 or WP_078320355.1 | -
GMHEPK: D-glycero-D-manno-heptose 7-phosphate kinase | ATP + D-Glycero-D-manno-heptose 7-phosphate -> ADP + D-Glycero-D-manno-heptose 1,7-bisphosphate + H+ | cytosol | - | WP_078320837.1 or WP_078320848.1 | -
GMHEPPA: D-glycero-D-manno-heptose 1,7-bisphosphate phosphatase | D-Glycero-D-manno-heptose 1,7-bisphosphate + H2O -> D-Glycero-D-manno-heptose 1-phosphate + Phosphate | cytosol | - | WP_078319807.1 | -
GMHEPAT: D-glycero-D-manno-hepose 1-phosphate adenyltransferase | ATP + D-Glycero-D-manno-heptose 1-phosphate + H+ -> ADP-D-glycero-D-manno-heptose + Diphosphate | cytosol | 2.7.7.70 | WP_078320837.1 or WP_078320848.1 | -
AGMHE: ADP-D-glycero-D-manno-heptose epimerase | ADP-D-glycero-D-manno-heptose -> ADP-L-glycero-D-manno-heptose | cytosol | 5.1.3.20 | - | -
UDPGDC: UDP-glucuronate C-4'' decarboxylase | NAD+ + UDP-D-glucuronate -> CO2 + NADH + UDP-4-keto-pyranose | cytosol | 1.1.1.305 | WP_077243022.1 | -
UDPKAAT: UDP-4''-ketopentose:UDP-4-amino-4-deoxy-L-arabinose aminotransferase | L-Glutamate + UDP-4-keto-pyranose <-> 2-Oxoglutarate + Uridine 5''-diphospho-{beta}-4-deoxy-4-amino-L-arabinose | cytosol | 2.6.1.87 | WP_077243019.1 | -
ULA4Ntppi: Transport (cytoplasm to periplasm) | Undecaprenyl phosphate-4-amino-4-deoxy-L-arabinose [cytosol] -> Undecaprenyl phosphate-4-amino-4-deoxy-L-arabinose [periplasm] | several | - | - | -

Genes: WP_078319629.1, WP_078320088.1, WP_078320837.1, WP_078320848.1, WP_078319807.1, WP_078319457.1, WP_077242690.1, WP_078320304.1, WP_077243068.1, WP_077243074.1, WP_078319741.1, WP_077242872.1, WP_078320355.1, WP_077242692.1, WP_077243076.1, WP_077243378.1, WP_077242679.1, WP_077243022.1, WP_077243019.1, WP_077242856.1, WP_078318993.1